Xyloglucan biosynthesis

Organism: Helianthus annuus
Source: Plant Reactome R-HAN-5655101; GO: xyloglucan biosynthetic process (GO:0009969)

Inferred computationally, by protein orthology, from the curated rice pathway; names of forms and residue numbers follow that pathway's proteins.

Parent pathway: Carbohydrate metabolism

Steps (the source gives no order; links and order are inferred where one step's product is used by another):

(1) (1->4)-beta-D-glucan + UDP-xyl -> GXGG xyloglucan + UDP
Reaction: (1->4)-beta-D-glucan + UDP-Xyl -> GXGG xyloglucan + UDP
Compartment: Golgi lumen
Where:
  UDP-Xyl = UDP-alpha-D-xylose(2-)
  GXGG xyloglucan = GXGG xylogulcan
Next: step 2

(2) UDP-xyl + GXGG xyloglucan -> XXXG xyloglucan + UDP
Reaction: 2 UDP-Xyl + GXGG xyloglucan -> XXXG xyloglucan + 2 H+ + 2 UDP
Compartment: Golgi lumen
Catalyst: Xyloglucan Xylosyl transferase, xyloglucan 6-xylosyltransferase activity (EC 2.4.2.39)
Where:
  XXXG xyloglucan = XXXG xylogulcan
  Xyloglucan Xylosyl transferase = any of Homologues of Xyloglucan Xylosyl transferase (LOC_Os02g49140), Homologues of Xyloglucan Xylosyl transferase (LOC_Os12g05380)
  Homologues of Xyloglucan Xylosyl transferase (LOC_Os02g49140) = any of LOC110922132, LOC110878364, LOC110878363, LOC110867506, LOC110887594
  Homologues of Xyloglucan Xylosyl transferase (LOC_Os12g05380) = any of LOC110918678, LOC110879715
Next: step 3

(3) XXXG xyloglucan + UDP-Gal -> XXLG xyloglucan + UDP
Reaction: XXXG xyloglucan + UDP-Gal -> XXLG xyloglucan + UDP
Compartment: Golgi lumen
Catalyst: Homologues of Xyloglucan galactosyl transferase (LOC_Os03g05110), hexosyltransferase activity (EC 2.4.1)
Where:
  UDP-Gal = UDP-alpha-D-galactose(2-)
  XXLG xyloglucan = XXLG xylogulcan
  Homologues of Xyloglucan galactosyl transferase (LOC_Os03g05110) = any of LOC110871477, LOC110883948, LOC110883949

(4) XLLG xyloglucan + GDP-fuc -> XLFG xyloglucan + GDP
Reaction: XLLG xyloglucan + GDP-Fuc -> XLFG xyloglucan + GDP + H+
Compartment: Golgi lumen
Catalyst: alpha-1,2-fucosyltransferase, 3-galactosyl-N-acetylglucosaminide 4-alpha-L-fucosyltransferase activity (EC 2.4.1.65)
Where:
  XLLG xyloglucan = XLLG xylogulcan
  GDP-Fuc = GDP-beta-L-fucose(2-)
  XLFG xyloglucan = XLFG xylogulcan
  alpha-1,2-fucosyltransferase = any of Homologues of alpha-1,2-fucosyltransferase (LOC_Os02g52640), Homologues of Xyloglucan galactosyl transferase (LOC_Os03g05110)
  Homologues of alpha-1,2-fucosyltransferase (LOC_Os02g52640) = any of LOC110943866, LOC110912485

Genes (12): LOC110867506, LOC110871477, LOC110878363, LOC110878364, LOC110879715, LOC110883948, LOC110883949, LOC110887594, LOC110912485, LOC110918678, LOC110922132, LOC110943866